One subsystem of AGORA2 Gorillibacterium timonense CSUR P2011, a genome-scale metabolic model of Gorillibacterium timonense CSUR P2011, version 2.01: 19 reactions and 12 genes.
Reactions are grouped by the subsystem they have in other AGORA2 strains.

1. Alpha-Amylase, Extracellular (Strch1 -> Strch2), periplasmatic
   8 H2O + starch, structure 1 (1,6-{7[1,4-Glc], 4[1,4-Glc]}) → 8 D-glucose + starch, structure 2 (1,6-{2[1,4-Glc], [1,4-Glc]})  (periplasm)

2. Oligo-1, 6-Glucosidase (Strch2 ->Strch3), Extracellular, periplasmatic
   H2O + starch, structure 2 (1,6-{2[1,4-Glc], [1,4-Glc]}) → D-glucose + Maltose  (periplasm)

3. Alpha-Amylase, Extracellular (Glygn2 -> Glygn4), periplasmatic
   glycogen, structure 2 (glycogenin-1,6-{7[1,4-Glc], 4[1,4-Glc]}) + 8 H2O → 8 D-glucose + glycogen, structure 4 (glycogenin-1,6-{2[1,4-Glc], [1,4-Glc]})  (periplasm)

4. Oligo-1, 6-Glucosidase (Glygn4 -> Glygn5), Extracellular, periplasmatic
   glycogen, structure 4 (glycogenin-1,6-{2[1,4-Glc], [1,4-Glc]}) + H2O → D-glucose + glycogen, structure 5 (glycogenin-2[1,4-Glc])  (periplasm)

5. Glucoamylase, Extracellular (Glygn5 -> Malt), periplasmatic
   glycogen, structure 5 (glycogenin-2[1,4-Glc]) + H2O → Tyr-194 of apo-glycogenin protein (primer for glycogen synthesis) + Maltose  (periplasm)

6. 1,4-beta-D-Glucan glucohydrolase, EC 3.2.1.21
   cellobiose + H2O → 2 D-glucose  (cytoplasm)
   Genes: BN2684_RS05160 or BN2684_RS14510 or BN2684_RS15715 or BN2684_RS05070
   MetaNetX MNXR6106

7. cellobiose phosphorylase, EC 2.4.1.20
   cellobiose + phosphate ⇌ D-Glucose 1-phosphate + D-glucose  (cytoplasm)
   Genes: BN2684_RS14000

8. Maltodextrin phosphorylase (maltopentaose), EC 2.4.1.1
   maltopentaose + phosphate ⇌ D-Glucose 1-phosphate + Maltotetraose  (cytoplasm)
   Genes: BN2684_RS12370 or BN2684_RS07465
   MetaNetX MNXR83380

9. Maltodextrin phosphorylase (maltohexaose), EC 2.4.1.1
   Maltohexaose + phosphate ⇌ D-Glucose 1-phosphate + maltopentaose  (cytoplasm)
   Genes: BN2684_RS07465 or BN2684_RS12370
   MetaNetX MNXR39735

10. maltodextrin phosphorylase
   Maltotetraose + phosphate → D-Glucose 1-phosphate + maltotriose  (cytoplasm)
   Genes: BN2684_RS12370 or BN2684_RS07465

11. Maltose phosphorylase, EC 2.4.1.8
   Maltose + phosphate ⇌ beta D-Glucose 1-phosphate + D-glucose  (cytoplasm)
   Genes: BN2684_RS12370 or BN2684_RS07465 or BN2684_RS05855
   MetaNetX MNXR93724

12. alpha,alpha-Trehalose:orthophosphate beta-D-glucosyltransferase, EC 2.4.1.64
   phosphate + Trehalose ⇌ beta D-Glucose 1-phosphate + D-glucose  (cytoplasm)
   Genes: BN2684_RS05855
   MetaNetX MNXR93767

13. beta-fructofuranosidase, EC 3.2.1.26
   H2O + Sucrose 6-phosphate → D-Fructose + D-Glucose 6-phosphate  (cytoplasm)
   Genes: BN2684_RS09855
   MetaNetX MNXR82862

14. glycogen synthase (ADPGlc), EC 2.4.1.21
   ADP alpha-D-glucoside(2-) → ADP + Glycogen + H+  (cytoplasm)
   Genes: BN2684_RS23560
   MetaNetX MNXR80378

15. glycogen phosphorylase
   Glycogen + phosphate → D-Glucose 1-phosphate  (cytoplasm)
   Genes: BN2684_RS07465 or BN2684_RS12370
   MetaNetX MNXR93939

16. maltose-6-phosphate hydrolase, EC 3.2.1.122
   H2O + Maltose 6-phosphate → D-Glucose 6-phosphate + D-glucose  (cytoplasm)
   MetaNetX MNXR93691

17. maltose trehalose isomerase, EC 5.4.99.16
   Trehalose ⇌ Maltose  (cytoplasm)
   Genes: BN2684_RS17765
   MetaNetX MNXR3648

18. maltose O-acetyltransferase, EC 2.3.1.79
   Acetyl-CoA + Maltose ⇌ Acetyl-maltose + CoA  (cytoplasm)
   Genes: BN2684_RS23090
   MetaNetX MNXR3392

19. trehalose-6-phosphate hydrolase, EC 3.2.1.93
   H2O + alpha,alpha-Trehalose 6-phosphate → D-Glucose 6-phosphate + D-glucose  (cytoplasm)
   MetaNetX MNXR93690

Genes: BN2684_RS05160, BN2684_RS14510, BN2684_RS15715, BN2684_RS05070, BN2684_RS14000, BN2684_RS09855, BN2684_RS07465, BN2684_RS12370, BN2684_RS23560, BN2684_RS23090, BN2684_RS05855, BN2684_RS17765

Subsystem: Starch and sucrose metabolism